UDP-N-acetyl-alpha-D-glucosamine biosynthesis in Mycobacterium kumamotonense

Class: Nucleotide-sugar biosynthesis. Proteins placed by automatic annotation (unreviewed entries).

Sub-pathway: UDP-N-acetyl-alpha-D-glucosamine from N-acetyl-alpha-D-glucosamine 1-phosphate
Step 1 of 1: UDP-N-acetylglucosamine diphosphorylase (EC 2.7.7.23); glucosamine-1-phosphate N-acetyltransferase (EC 2.3.1.157). Genes: glmU (ACT18_02170, A0A1B8SM71)
  N-acetyl-alpha-D-glucosamine 1-phosphate + UTP + H(+) = UDP-N-acetyl-alpha-D-glucosamine + diphosphate [RHEA:13509]
  alpha-D-glucosamine 1-phosphate + acetyl-CoA = N-acetyl-alpha-D-glucosamine 1-phosphate + CoA + H(+) [RHEA:13725]
